Nicotinate and nicotinamide metabolism - Faecalitalea cylindroides
KEGG pathway euc00760
Organism: Faecalitalea cylindroides (Prokaryotes > Bacteria > other Bacillota > Faecalitalea)
Derived from the reference map by orthology, which does not show that the pathway is active here.
Class: Metabolism > Metabolism of cofactors and vitamins

[NAD biosynthesis, aspartate => quinolinate => NAD (module M00115, partly present)]
1. L-Aspartate => Iminoaspartate. L-Aspartate + Oxygen <=> Iminoaspartate + Hydrogen peroxide (R00481, EC 1.4.3.16). Catalysed by L-aspartate oxidase: EC1_17560.
2. Iminoaspartate => Quinolinate. Quinolinate + 2 H2O + Orthophosphate <=> Iminoaspartate + Glycerone phosphate (R04292, EC 2.5.1.72). Catalysed by quinolinate synthase: EC1_17570.
3. Quinolinate => Nicotinate D-ribonucleotide. Nicotinate D-ribonucleotide + Diphosphate + CO2 <=> Quinolinate + 5-Phospho-alpha-D-ribose 1-diphosphate (R03348, EC 2.4.2.19). Catalysed by nicotinate-nucleotide pyrophosphorylase (carboxylating): EC1_17550.
4. Nicotinate D-ribonucleotide <=> Deamino-NAD+. Reaction R03005. No gene is listed for this step.
5. Deamino-NAD+ => NAD+. Reaction R00189 or R00257. No gene is listed for this step.

[Further reactions]
* Nicotinate D-ribonucleoside <=> Nicotinate. Nicotinate D-ribonucleoside + Orthophosphate <=> Nicotinate + alpha-D-Ribose 1-phosphate + H+ (R02295, EC 2.4.2.1). Catalysed by purine-nucleoside phosphorylase: EC1_08130, EC1_12380.
* Nicotinamide-beta-riboside <=> Nicotinamide. Nicotinamide-beta-riboside + Orthophosphate <=> Nicotinamide + alpha-D-Ribose 1-phosphate (R02294, EC 2.4.2.1). Catalysed by purine-nucleoside phosphorylase: EC1_08130, EC1_12380.
